A KEGG organism pathway
Organism: Archaeon GW2011_AR10 (Prokaryotes > Archaea > unclassified Archaea)
The steps and any description are KEGG's general ones. This genome's genes are matched to them by orthology.

Reactions:
L-Asparagine => L-Aspartate. L-Asparagine + H2O <=> L-Aspartate + Ammonia (R00485, EC 3.5.1.1). Catalysed by L-asparaginase: QT03_C0001G0068.
Glycine <=> L-Serine. 5,10-Methylenetetrahydrofolate + Glycine + H2O <=> Tetrahydrofolate + L-Serine (R00945, EC 2.1.2.1). Catalysed by glycine hydroxymethyltransferase: glyA (QT03_C0001G0315).

Name of this pathway: Cyanoamino acid metabolism - Archaeon GW2011_AR10
KEGG pathway agw00460
Class: Metabolism > Metabolism of other amino acids
